Thyroxine biosynthesis

Organism: Rattus norvegicus
Source: Reactome R-RNO-209968; GO: thyroid hormone generation (GO:0006590)

Inferred computationally, by protein orthology, from the curated human pathway; names of forms and residue numbers follow that pathway's proteins.

References, PMID: 3297964

Part of: Metabolism of amine-derived hormones
Child pathways:
- Regulation of thyroid hormone activity

Steps, following the curated links (steps without a link are placed after those that make their inputs):

1. Monoiodinated tyrosine can be deiodinated
Equation: NADPH + MIT -> NADP+ + L-Tyr + I-
Location: extracellular region
Catalyst: IYD:FMN [plasma membrane], iodotyrosine deiodinase activity (EC 1.21.1.1)
Where:
  MIT = 3-iodo-L-tyrosine
  L-Tyr = L-tyrosine zwitterion
  I- = iodide
  IYD:FMN = complex of FMN, IYD
References, PMID: 16910871
Leads to: step 7

2. Iodide is taken up by thyroid epithelial cells
Equation: I- [extracellular region] + 2 Na+ [extracellular region] -> I- [cytosol] + 2 Na+ [cytosol]
Catalyst: SLC5A5 [plasma membrane], iodide transmembrane transporter activity
References, PMID: 28192058, 8806637, 28117294

3. Iodide is organified
Equation: H+ + H2O2 + NADPH + 2 I- -> I2 + NADP+ + 2 H2O
Location: extracellular region
Catalyst: p-DUOX1,2:DUOXA1,2:TPO:CAV1:TXNDC11 [plasma membrane], halogenase activity (active unit: TPO:Ca2+:heme)
Where:
  I2 = diiodine
  p-DUOX1,2:DUOXA1,2:TPO:CAV1:TXNDC11 = any of p-DUOX1:DUOXA1:TPO:CAV1:TXNDC11, p-DUOX2:DUOXA2:TPO:CAV1:TXNDC11
  p-DUOX1:DUOXA1:TPO:CAV1:TXNDC11 = complex of CAV1, TPO:Ca2+:heme, p-DUOX1:Ca2+, DUOXA1, Txndc11
  TPO:Ca2+:heme = complex of TPO, heme, Ca2+
  heme = ferroheme b(2-)
  p-DUOX1:Ca2+ = complex of p-S955,S1217-DUOX1 (Duox1), Ca2+
  p-S955,S1217-DUOX1 (Duox1): with O-phospho-L-serine at 955, O-phospho-L-serine at 1217
  p-DUOX2:DUOXA2:TPO:CAV1:TXNDC11 = complex of DUOXA2, CAV1, TPO:Ca2+:heme, p-DUOX2:Ca2+, Txndc11
  p-DUOX2:Ca2+ = complex of p-DUOX2 (Duox2), Ca2+
  p-DUOX2 (Duox2): with phosphorylated residue
References, PMID: 1722671
Leads to: step 7, step 4

4. Tyrosine is diiodinated
Equation: H+ + H2O2 + NADPH + L-Tyr + 2 I- -> DIT + NADP+ + 2 H2O
Location: extracellular region
Catalyst: p-DUOX1,2:DUOXA1,2:TPO:CAV1:TXNDC11 [plasma membrane], halogenase activity (active unit: TPO:Ca2+:heme)
Where:
  DIT = 3,5-diiodo-L-tyrosinate(1-)
References, PMID: 67547
Leads to: step 8, step 6, step 5

5. Diiodinated tyrosine can be deiodinated
Equation: DIT + NADPH -> NADP+ + L-Tyr + 2 I-
Location: extracellular region
Catalyst: IYD:FMN [plasma membrane], iodotyrosine deiodinase activity (EC 1.21.1.1)
References, PMID: 16910871
Leads to: step 4

6. Two DITs combine to form thyroxine
Equation: 2 DIT -> L-Ala + T4
Location: extracellular region
Catalyst: p-DUOX1,2:DUOXA1,2:TPO:CAV1:TXNDC11 [plasma membrane], halogenase activity (active unit: TPO:Ca2+:heme)
Positive regulators: Thyrotropin
Where:
  L-Ala = L-alanine zwitterion
  T4 = L-thyroxine zwitterion
  Thyrotropin = complex of TSHB, CGA {glycosylated residue at 76, glycosylated residue at 102}
References, PMID: 67547
Leads on, in another pathway, to: Thyroxine is deiodinated to triiodothyronine (in Regulation of thyroid hormone activity)

7. Tyrosine is monoiodinated
Equation: I2 + L-Tyr -> HI + MIT
Location: extracellular region
Catalyst: p-DUOX1,2:DUOXA1,2:TPO:CAV1:TXNDC11 [plasma membrane], halogenase activity (active unit: TPO:Ca2+:heme)
Where:
  HI = hydrogen iodide
References, PMID: 67547
Leads to: step 8

8. DIT and MIT combine to form triiodothyronine
Equation: DIT + MIT -> T3 + L-Ala
Location: extracellular region
Catalyst: p-DUOX1,2:DUOXA1,2:TPO:CAV1:TXNDC11 [plasma membrane], halogenase activity (active unit: TPO:Ca2+:heme)
Positive regulators: Thyrotropin
Where:
  T3 = 3,3',5-triiodo-L-thyronine zwitterion
References, PMID: 67547

9. DUOX1 reduces O2 to H2O2
Equation: H+ + NADPH + O2 -> NADP+ + H2O2
Location: extracellular region
Catalyst: p-DUOX1:DUOXA1:TPO:CAV1:TXNDC11 [plasma membrane], NAD(P)H oxidase H2O2-forming activity (active unit: p-S955,S1217-DUOX1 (Duox1)) (EC 1.6.3.1)
References, PMID: 11514595, 36187113, 19144650, 15561711, 16651268, 20826581, 19435853, 15972824
Leads on, in another pathway, to: Lactoperoxidase (LPO) produces OSCN- (in Events associated with phagocytolytic activity of PMN cells)

Members (sub-pathways included) (14): Cav1, Cga, Dio1, Dio2, Dio3, Duox1, Duox2, Duoxa1, Duoxa2, Iyd, Slc5a5, Tpo, Tshb, Txndc11